Organism: Mus musculus (translated from human by orthology)

Regulation collected from pathway and interaction resources:
1. Map3k1 acts on [this gene product] [PhosphoPoint, SPIKE; PMID 14743216, 17145710]
2. Map3k14 (Mitogen-activated protein kinase kinase kinase 14) acts on [this gene product] [PhosphoPoint, SPIKE; PMID 14743216, 17145710]
3. Map3k3 (Mitogen-activated protein kinase kinase kinase 3) acts on [this gene product] [PhosphoPoint, SPIKE; PMID 14743216, 17145710]
4. Eif6 (Eukaryotic translation initiation factor 6) activates [this gene product] [SPIKE, Wang; PMID 17145710]
5. Signalling regulators without a cited paper, each activates [this gene product]: Eif1, Eif1a, Eif1ax, Eif2s2, Eif5, Eif5b, Rps6kb1 [Wang]
6. Myc (Myc proto-oncogene protein) induces transcription of [this gene product] [DoRothEA-A, HTRI, HTRIdb, RegNetwork, TFactS, TRED, DoRothEA confidence A; PMID 11085504, 12747840]
7. Binding partners, no direction known: App [HINT, InnateDB; PMID 21244100, 21832049]; Eif1b [HINT, SPIKE; PMID 17353931, 35271311, 17145710]; Ndrg1 [HPRD, SPIKE; PMID 17220478, 17145710]; Rpl10 [HINT, Wang; PMID 26496610, 35271311]; Rpl19 [HINT, Wang; PMID 33961781, 35271311]; Rpl23a [HINT, Wang; PMID 33961781, 35271311]; Rpl26 [HINT, Wang; PMID 21376236, 35271311]; Rpl31 [HINT, Wang; PMID 33961781, 35271311]; Rpl35 [HINT, Wang; PMID 33961781, 35271311]; Rps10 [HINT, Wang; PMID 33961781, 35271311]; Rps11 [HINT, Wang; PMID 20951136, 35271311]; Rps13 [HINT, Wang; PMID 33961781, 35271311]; Rps14 [HINT, Wang; PMID 20951136, 35271311]; Rps15 [HINT, Wang; PMID 32268098, 32680882, 32744497, 33961781, 35271311, 37020024, 37802027, 37992713]; Rps19 [HINT, IntAct, Wang; PMID 23636399, 25901680, 25957688, 26155016, 27665925, 28723557, 28732596, 29143818, 29875412, 31080011, 31160784, 32268098, 32680882, 32687489, 32744497, 32883864, 32908316, 32995777, 33009412, 33208940, 33289941, 33908345, 33961781, 34516797, 35271311, 35489072, 35732735, 36259929, 36321656, 36951107, 37020024, 37733586, 37802027, 37992713, 38227611, 38287194, 38641729, 30021884]; Rps2 [HINT, Wang; PMID 33961781, 35271311]; Rps20 [HINT, Wang; PMID 23636399, 25901680, 25957688, 26155016, 27665925, 28723557, 28732596, 29143818, 29401259, 29875412, 31080011, 31160784, 32268098, 32680882, 32687489, 32744497, 32883864, 32908316, 32995777, 33009412, 33208940, 33289941, 33908345, 35271311, 35489072, 35732735, 36259929, 36951107, 37020024, 37733586, 37802027, 37992713, 38227611, 38287194, 38641729]; Rps24 [HINT, Wang; PMID 33961781, 35271311]; Rps25 [HINT, Wang; PMID 25901680, 28723557, 28732596, 29143818, 29401259, 31080011, 31160784, 32883864, 33289941, 33908345, 35271311, 35489072, 36321656, 37020024, 38641729]; Rps29 [HINT, Wang; PMID 29401259, 31080011, 32268098, 33009412, 33908345]; Rps3 [HINT, Wang; PMID 33961781, 35271311]; Rps3a [HINT, Wang; PMID 33961781, 35271311]; Rps4x [HINT, Wang; PMID 35271311, 6188845]; Rps5 [HINT, Wang; PMID 23636399, 25901680, 25957688, 26155016, 27665925, 28723557, 28732596, 29143818, 29401259, 29875412, 31080011, 31160784, 32268098, 32680882, 32687489, 32744497, 32883864, 32908316, 32995777, 33009412, 33208940, 33289941, 33908345, 34516797, 35271311, 35489072, 35732735, 36259929, 36321656, 36951107, 37020024, 37733586, 37802027, 37992713, 38227611, 38287194, 38641729]; Rps6 [HINT, Wang; PMID 33961781, 35271311]; Rps8 [HINT, Wang; PMID 33961781, 35271311]

Target: Rps16
Identifier: P14131
Protein name: Small ribosomal subunit protein uS9